MapMan bin: Protein translocation > peroxisome > importomer translocation system > receptor monoubiquitination system > ubiquitin conjugating component Pex4
Species: Aegilops tauschii
Database: MapMan bin assignment (PLAZA 5.0)
Identifier: 23.4.1.3.1
Parent bin: Protein translocation > peroxisome > importomer translocation system > receptor monoubiquitination system

Genes assigned to this bin (1):
- AET5Gv20831200
